Pathway: Acarbose and validamycin biosynthesis - Haloplanus rallus
KEGG pathway hra00525
Organism: Haloplanus rallus (Prokaryotes > Archaea > Methanobacteriota > Haloplanus)
The steps and any description are KEGG's general ones. This genome's genes are matched to them by orthology.
Class: Metabolism > Biosynthesis of other secondary metabolites

[Reactions]
- D-Glucose 1-phosphate => dTDP-glucose. dTTP + D-Glucose 1-phosphate <=> Diphosphate + dTDP-glucose (R02328, EC 2.7.7.24). Catalysed by glucose-1-phosphate thymidylyltransferase: EI982_04440, EI982_08220, EI982_08455, EI982_08585, EI982_08655, EI982_17610, EI982_17675; UDP-N-acetylglucosamine diphosphorylase / glucose-1-phosphate thymidylyltransferase / UDP-N-acetylgalactosamine diphosphorylase / glucosamine-1-phosphate N-acetyltransferase / galactosamine-1-phosphate N-acetyltransferase: EI982_08225.
- dTDP-glucose => dTDP-4-oxo-6-deoxy-D-glucose. dTDP-glucose <=> dTDP-4-oxo-6-deoxy-D-glucose + H2O (R06513, EC 4.2.1.46). Catalysed by dTDP-glucose 4,6-dehydratase: EI982_08405.

[Compounds on the reference map, across all species]
D-Glucose 1-phosphate; dTDP-glucose; dTDP-4-amino-4,6-dideoxy-D-glucose; Acarbose; dTDP-4-oxo-6-deoxy-D-glucose; Validamycin A; 2-epi-5-epi-Valiolone; 2-epi-5-epi-Valiolone 7-phosphate; 5-epi-Valiolone 7-phosphate; 5-epi-Valiolone; 2-Keto-5-epi-valiolone; Valienone; Valienone 7-phosphate; Salbostatin; Cetoniacytone A; Validoxylamine A; alpha-D-Sedoheptulopyranose 7-phosphate; Acarbose 7IV-phosphate; 5-epi-Valiolol 7-phosphate; 1-epi-Valienol 7-phosphate; 1,7-Diphospho-1-epi-valienol; NDP-1-epi-valienol 7-phosphate; dTDP-acarviose-7-phosphate; 1-epi-Valienol 1-phosphate; NDP-1-epi-valienol; Salbostatin 6'-phosphate; Validamine 7-phosphate; Validone 7-phosphate; Validoxylamine A 7'-phosphate; 2-Amino-5-epi-valiolone; 2-Aminovalienone; Cetoniacytone B; Validamycin B; Valienol 1-phosphate; GDP-valienol; Valienol 7-phosphate

[Related pathways]
- Pentose phosphate pathway; Amino sugar and nucleotide sugar metabolism
